A KEGG organism pathway
Organism: Mesorhizobium maamorense (Prokaryotes > Bacteria > Alphaproteobacteria > Mesorhizobium)
Derived from the reference map by orthology, which does not show that the pathway is active here.
Only part of this genome's gene assignments is listed here.

## Reaction sequence 1
Step 1: L-Proline => (S)-1-Pyrroline-5-carboxylate. L-Proline + Quinone <=> (S)-1-Pyrroline-5-carboxylate + Hydroquinone (R01253, EC 1.5.5.2). Catalysed by RHH-type transcriptional regulator, proline utilization regulon repressor / proline dehydrogenase / delta 1-pyrroline-5-carboxylate dehydrogenase: putA (ACIU1A_13235).
Step 2: (S)-1-Pyrroline-5-carboxylate <=> L-Glutamate 5-semialdehyde. L-Glutamate 5-semialdehyde <=> (S)-1-Pyrroline-5-carboxylate + H2O (R03314). Non-enzymatic.
Step 3: L-Glutamate 5-semialdehyde => L-Glutamate. L-Glutamate 5-semialdehyde + NADP+ + H2O <=> L-Glutamate + NADPH + H+ (R13148, EC 1.2.1.88). Catalysed by RHH-type transcriptional regulator, proline utilization regulon repressor / proline dehydrogenase / delta 1-pyrroline-5-carboxylate dehydrogenase: putA.

## Reaction sequence 2 (genes listed for only part of it)
Step 1: L-Glutamate => L-Glutamyl 5-phosphate. ATP + L-Glutamate <=> ADP + L-Glutamyl 5-phosphate (R00239, EC 2.7.2.11). Catalysed by glutamate 5-kinase: proB (ACIU1A_26250).
Step 2: L-Glutamyl 5-phosphate => L-Glutamate 5-semialdehyde. Reaction R03313.
Step 3: L-Glutamate 5-semialdehyde <=> (S)-1-Pyrroline-5-carboxylate. L-Glutamate 5-semialdehyde <=> (S)-1-Pyrroline-5-carboxylate + H2O (R03314). Non-enzymatic.
Step 4: (S)-1-Pyrroline-5-carboxylate <=> L-Proline. L-Proline + NADP+ <=> (S)-1-Pyrroline-5-carboxylate + NADPH + H+ (R01251, EC 1.5.1.2). Catalysed by pyrroline-5-carboxylate reductase: proC (ACIU1A_20295).

## Further reactions
* Agmatine => Putrescine. Agmatine + H2O <=> Putrescine + Urea (R01157, EC 3.5.3.11). Catalysed by agmatinase: speB (ACIU1A_08870).
* gamma-L-Glutamylputrescine => gamma-Glutamyl-gamma-aminobutyraldehyde. gamma-L-Glutamylputrescine + H2O + Oxygen <=> gamma-Glutamyl-gamma-aminobutyraldehyde + Ammonia + Hydrogen peroxide (R07415, EC 1.4.3.-). Catalysed by gamma-glutamylputrescine oxidase: ACIU1A_27055.
* (S)-1-Pyrroline-5-carboxylate <=> L-Proline. L-Proline + NAD+ <=> (S)-1-Pyrroline-5-carboxylate + NADH + H+ (R01248, EC 1.5.1.2). Catalysed by pyrroline-5-carboxylate reductase: proC.
* L-Arginine => L-Ornithine. L-Arginine + H2O <=> L-Ornithine + Urea (R00551, EC 3.5.3.1). Catalysed by arginase: rocF (ACIU1A_16980).
* L-Glutamate 5-semialdehyde => L-Glutamate. L-Glutamate 5-semialdehyde + NAD+ + H2O <=> L-Glutamate + NADH + H+ (R00245, EC 1.2.1.88). Catalysed by RHH-type transcriptional regulator, proline utilization regulon repressor / proline dehydrogenase / delta 1-pyrroline-5-carboxylate dehydrogenase: putA.
* (S)-1-Pyrroline-5-carboxylate => L-Glutamate. (S)-1-Pyrroline-5-carboxylate + NAD+ + 2 H2O <=> L-Glutamate + NADH + H+ (R00707, EC 1.2.1.88). Catalysed by RHH-type transcriptional regulator, proline utilization regulon repressor / proline dehydrogenase / delta 1-pyrroline-5-carboxylate dehydrogenase: putA.
* L-1-Pyrroline-3-hydroxy-5-carboxylate => Hydroxyproline. Hydroxyproline + NAD+ <=> L-1-Pyrroline-3-hydroxy-5-carboxylate + NADH + H+ (R03291, EC 1.5.1.2). Catalysed by pyrroline-5-carboxylate reductase: proC.
* L-1-Pyrroline-3-hydroxy-5-carboxylate => Hydroxyproline. Hydroxyproline + NADP+ <=> L-1-Pyrroline-3-hydroxy-5-carboxylate + NADPH + H+ (R03293, EC 1.5.1.2). Catalysed by pyrroline-5-carboxylate reductase: proC.
* L-4-Hydroxyglutamate semialdehyde => L-erythro-4-Hydroxyglutamate. L-erythro-4-Hydroxyglutamate + NADH + H+ <=> L-4-Hydroxyglutamate semialdehyde + NAD+ + H2O (R05051, EC 1.2.1.88). Catalysed by RHH-type transcriptional regulator, proline utilization regulon repressor / proline dehydrogenase / delta 1-pyrroline-5-carboxylate dehydrogenase: putA.
* L-erythro-4-Hydroxyglutamate => (4R)-4-Hydroxy-2-oxoglutarate. L-erythro-4-Hydroxyglutamate + 2-Oxoglutarate <=> (4R)-4-Hydroxy-2-oxoglutarate + L-Glutamate (R05052, EC 2.6.1.1). Catalysed by aspartate aminotransferase: ACIU1A_20930.
* L-1-Pyrroline-3-hydroxy-5-carboxylate => L-erythro-4-Hydroxyglutamate. L-1-Pyrroline-3-hydroxy-5-carboxylate + NAD+ + 2 H2O <=> L-erythro-4-Hydroxyglutamate + NADH + H+ (R04444, EC 1.2.1.88). Catalysed by RHH-type transcriptional regulator, proline utilization regulon repressor / proline dehydrogenase / delta 1-pyrroline-5-carboxylate dehydrogenase: putA.
* L-1-Pyrroline-3-hydroxy-5-carboxylate => L-erythro-4-Hydroxyglutamate. L-1-Pyrroline-3-hydroxy-5-carboxylate + NADP+ + 2 H2O <=> L-erythro-4-Hydroxyglutamate + NADPH + H+ (R04445, EC 1.2.1.88). Catalysed by RHH-type transcriptional regulator, proline utilization regulon repressor / proline dehydrogenase / delta 1-pyrroline-5-carboxylate dehydrogenase: putA.
* Peptide => L-Proline. Peptide + H2O <=> L-Proline + Peptide (R00135, EC 3.4.11.5). Catalysed by proline iminopeptidase: pip (ACIU1A_07200).

This pathway is Arginine and proline metabolism - Mesorhizobium maamorense.
KEGG pathway meor00330
Class: Metabolism > Amino acid metabolism

## Modules complete in this genome
* Polyamine biosynthesis, arginine => ornithine => putrescine (M00134)
* Proline degradation, proline => glutamate (M00970)
